1,6-anhydro-N-acetylmuramate degradation in Dyella jiangningensis

Class: Amino-sugar metabolism. Proteins placed by automatic annotation (unreviewed entries).

Member: anhydro-N-acetylmuramic acid kinase (EC 2.7.1.170). Genes: anmK (CA260_00580, A0A328P2R8)
  1,6-anhydro-N-acetyl-beta-muramate + ATP + H2O = N-acetyl-D-muramate 6-phosphate + ADP + H(+) [RHEA:24952]
